UDP-N-acetyl-alpha-D-glucosamine biosynthesis in Halopseudomonas litoralis

Class: Nucleotide-sugar biosynthesis. Proteins placed by automatic annotation (unreviewed entries).

Sub-pathway: UDP-N-acetyl-alpha-D-glucosamine from N-acetyl-alpha-D-glucosamine 1-phosphate
Step 1 of 1: UDP-N-acetylglucosamine diphosphorylase (EC 2.7.7.23); glucosamine-1-phosphate N-acetyltransferase (EC 2.3.1.157). Genes: glmU (SAMN05216198_3400, A0A1H1WUZ7)
  N-acetyl-alpha-D-glucosamine 1-phosphate + UTP + H(+) = UDP-N-acetyl-alpha-D-glucosamine + diphosphate [RHEA:13509]
  alpha-D-glucosamine 1-phosphate + acetyl-CoA = N-acetyl-alpha-D-glucosamine 1-phosphate + CoA + H(+) [RHEA:13725]
